L-aspartate degradation II

Organism: Oryza punctata
Source: OpunctataCyc enzyme list, placed on PMN pathways by enzyme name (computationally predicted pathway/genome database)

Steps:
1. L-aspartate + 2-oxoglutarate <=> oxaloacetate + L-glutamate (EC 2.6.1.1; ASPAMINOTRANS-RXN)
   enzyme: aspartate transaminase, encoded by OPUNC01G30760, OPUNC01G30770, OPUNC01G37540, OPUNC02G09000, OPUNC02G33180, OPUNC06G16160
2. oxaloacetate + NADH + H+ <=> (S)-malate + NAD+ (EC 1.1.1.37; MALATE-DEH-RXN)
   enzyme: malate dehydrogenase, encoded by OPUNC01G29170, OPUNC08G13820, OPUNC08G21690, OPUNC01G34770, OPUNC10G11700, OPUNC03G32800, OPUNC12G17960, OPUNC04G18600, OPUNC05G05290, OPUNC05G24220, OPUNC01G05590, OPUNC01G15440, OPUNC07G13920, OPUNC07G21780, OPUNC01G24700

Genes (21): OPUNC01G30760, OPUNC01G30770, OPUNC01G37540, OPUNC02G09000, OPUNC02G33180, OPUNC06G16160, OPUNC01G29170, OPUNC08G13820, OPUNC08G21690, OPUNC01G34770, OPUNC10G11700, OPUNC03G32800, OPUNC12G17960, OPUNC04G18600, OPUNC05G05290, OPUNC05G24220, OPUNC01G05590, OPUNC01G15440, OPUNC07G13920, OPUNC07G21780, OPUNC01G24700

Identifier: MALATE-ASPARTATE-SHUTTLE-PWY
Pathway class: Generation of Precursor Metabolites and Energy
Evidence in the reference record: computational

Summary (from the reference record of this pathway):
In this eukaryotic route of aspartate degradation, aspartate is converted to malate as part of the reversible malate-aspartate shuttle. This pathway spans the mitochondrial and cytoplasmic spaces, transferring reducing equivalents across the mitochondrial membrane. It is one of several shuttle mechanisms used to transfer electrons from cytosolic NADH produced by glycolysis into the mitochondrion, because NADH itself cannot cross the inner mitochondrial membrane. Inside the mitochondrion, NADH can be oxidized by the electron transport chain to produce ATP.

In the cytosolic reactions of this shuttle shown here, oxaloacetate produced by transamination of aspartate is reduced to malate by electrons from NADH. Malate is transported into the mitochondrial matrix via the malate-α-ketoglutarate carrier. There, malate is oxidized by NAD+ back to oxaloacetate, forming NADH. Mitochondrial oxaloacetate (which also does not readily cross the inner mitochondrial membrane) is transaminated to aspartate, which can be transported back to the cytosol via the glutamate-aspartate carrier. In the cytosol, oxaloacetate is regenerated by transamination of aspartate. Because this shuttle is reversible, electrons from NADH are brought into the mitochondrion when the NADH/NAD+ ratio is higher in the cytosol than in the mitochondrial matrix. The malate-aspartate shuttle yields approximately 3 molecules of ATP per molecule of cytosolic NADH [Voet04].

In mammals, this shuttle is found in liver, heart and kidney. The malate-aspartate shuttle may be present in fungi [PMID 14622413]. In plants, however, a malate/oxaloacetate shuttle has been described [PMID 14671011].

In another route of aspartate degradation in eukaryotes and prokaryotes, aspartate is converted to the corresponding keto acid, oxaloacetate (a TCA cycle I (prokaryotic) intermediate), by the transamination reaction shown here (see pathway L-aspartate degradation I). This reversible reaction also biosynthesizes aspartate (see pathway L-aspartate biosynthesis). In addition, aspartate is a precursor for many other compounds including lysine, threonine, methionine and NAD+ (see aspartate superpathway and pathway L-aspartate biosynthesis). In mammals and most land vertebrates, aspartate can also be degraded by entering the urea cycle at the point of citrulline, and is ultimately converted to fumarate (see pathway urea cycle). In prokaryotes, aspartate can be degraded to fumarate by aspartate ammonia-lyase (see pathway L-glutamate degradation II).
